Protoporphyrin-IX biosynthesis in Halanaeroarchaeum sulfurireducens

Class: Porphyrin-containing compound metabolism. Proteins placed by automatic annotation (unreviewed entries).

Sub-pathway: 5-aminolevulinate from L-glutamyl-tRNA(Glu)
Step 1 of 2: glutamyl-tRNA reductase (EC 1.2.1.70). Genes: hemA (HLASF_1848, A0A0F7PFL0)
  (S)-4-amino-5-oxopentanoate + tRNA(Glu) + NADP(+) = L-glutamyl-tRNA(Glu) + NADPH + H(+) [RHEA:12344]
Step 2 of 2: glutamate-1-semialdehyde 2,1-aminomutase (EC 5.4.3.8). Genes: hemL (HLASF_0077, A0A0F7P5Y1)
  (S)-4-amino-5-oxopentanoate = 5-aminolevulinate [RHEA:14265]

Sub-pathway: coproporphyrinogen-III from 5-aminolevulinate
Step 1 of 4: porphobilinogen synthase (EC 4.2.1.24). Genes: hemB (HLASF_0087, A0A0F7P5Z2)
  2 5-aminolevulinate = porphobilinogen + 2 H2O + H(+) [RHEA:24064]
Step 4 of 4: uroporphyrinogen decarboxylase (EC 4.1.1.37). Genes: hemE (HLASF_0709, A0A0F7PAP3)
  uroporphyrinogen III + 4 H(+) = coproporphyrinogen III + 4 CO2 [RHEA:19865]
